7,8-dihydroneopterin triphosphate biosynthesis in Virgibacillus pantothenticus

Class: Cofactor biosynthesis. Proteins placed by automatic annotation (unreviewed entries).

Sub-pathway: 7,8-dihydroneopterin triphosphate from GTP
Step 1 of 1: GTP cyclohydrolase I (EC 3.5.4.16). Genes: folE2 (AFK71_18025, A0A0L0QPX9)
  GTP + H2O = 7,8-dihydroneopterin 3'-triphosphate + formate + H(+) [RHEA:17473]
